Clusters of the STRING functional association network
Organism: Eucalyptus grandis

Prostaglandin E synthase 2, and Arachidonic acid metabolism: EUGRSUZ_K02188, EUGRSUZ_H00288, EUGRSUZ_H00953, EUGRSUZ_H00955, EUGRSUZ_B01000
UDP-glycosyltransferase family, conserved site: EUGRSUZ_J03157, EUGRSUZ_H00268, EUGRSUZ_E01567, EUGRSUZ_E02973, EUGRSUZ_E03235
UDP-glycosyltransferase family, conserved site: EUGRSUZ_L02520, EUGRSUZ_L00634, EUGRSUZ_J00979, EUGRSUZ_H02732, EUGRSUZ_H02644, EUGRSUZ_E01245, EUGRSUZ_E02950, EUGRSUZ_C01901, EUGRSUZ_B03886, EUGRSUZ_A02329, EUGRSUZ_A02689
Mixed, incl. Regulation of cytokinin-activated signaling pathway, and Quercetin 7-O-glucosyltransferase activity: EUGRSUZ_L02520, EUGRSUZ_J00979, EUGRSUZ_H02644, EUGRSUZ_E02950, EUGRSUZ_A02329, EUGRSUZ_A02689
UDP-glycosyltransferase family, conserved site: EUGRSUZ_L00634, EUGRSUZ_H02732, EUGRSUZ_E01245, EUGRSUZ_C01901, EUGRSUZ_B03886
Quercetin 7-O-glucosyltransferase activity, and UDP-glucoronosyl and UDP-glucosyl transferase: EUGRSUZ_J00970, EUGRSUZ_I00497, EUGRSUZ_I00448, EUGRSUZ_I00493, EUGRSUZ_H02641, EUGRSUZ_H02643, EUGRSUZ_G02217, EUGRSUZ_C00854, EUGRSUZ_B00404, EUGRSUZ_A00304, EUGRSUZ_A00942, EUGRSUZ_A00919
UDP-glucoronosyl and UDP-glucosyl transferase: EUGRSUZ_I00497, EUGRSUZ_C00854, EUGRSUZ_B00404, EUGRSUZ_A00304, EUGRSUZ_A00942
UDP-glucoronosyl and UDP-glucosyl transferase: EUGRSUZ_H00275, EUGRSUZ_G02439, EUGRSUZ_C00858, EUGRSUZ_B00406, EUGRSUZ_A00894, EUGRSUZ_A02694
UDP-glucoronosyl and UDP-glucosyl transferase: EUGRSUZ_K02356, EUGRSUZ_I00409, EUGRSUZ_H02730, EUGRSUZ_C00863, EUGRSUZ_B00409, EUGRSUZ_A02708
Regulation of cytokinin-activated signaling pathway, and Quercetin 7-O-glucosyltransferase activity: EUGRSUZ_I01116, EUGRSUZ_H00697, EUGRSUZ_H04760, EUGRSUZ_H04766, EUGRSUZ_E04316, EUGRSUZ_A02320
Bax inhibitor 1-related, and Pepsin-like domain, plant: A0A059AYD9, EUGRSUZ_H03417, EUGRSUZ_H03091, EUGRSUZ_H03636, EUGRSUZ_G02924, EUGRSUZ_F01644, EUGRSUZ_E01759, EUGRSUZ_E01758, EUGRSUZ_E01757, EUGRSUZ_E01756, EUGRSUZ_A02579
Mixed, incl. Regulation of cytokinin-activated signaling pathway, and Quercetin 7-O-glucosyltransferase activity: EUGRSUZ_I01120, EUGRSUZ_H02638, EUGRSUZ_H04764, EUGRSUZ_F00339, EUGRSUZ_A00940, EUGRSUZ_A02326
Bax inhibitor 1-related, and Pepsin-like domain, plant: A0A059AYD9, EUGRSUZ_H03417, EUGRSUZ_E01759, EUGRSUZ_E01758, EUGRSUZ_E01756
UDP-glucoronosyl and UDP-glucosyl transferase: EUGRSUZ_J01877, EUGRSUZ_I01121, EUGRSUZ_H00007, EUGRSUZ_H01245, EUGRSUZ_E01562, EUGRSUZ_D01218, EUGRSUZ_C00864, EUGRSUZ_C01016, EUGRSUZ_A00947, EUGRSUZ_A00917, EUGRSUZ_A02238
UDP-glucoronosyl and UDP-glucosyl transferase: EUGRSUZ_I01121, EUGRSUZ_H00007, EUGRSUZ_H01245, EUGRSUZ_E01562, EUGRSUZ_C01016
UDP-glucoronosyl and UDP-glucosyl transferase: EUGRSUZ_J01877, EUGRSUZ_D01218, EUGRSUZ_C00864, EUGRSUZ_A00917, EUGRSUZ_A02238
Glycosyltransferase family 28 C-terminal domain, and Quercetin 7-O-glucosyltransferase activity: EUGRSUZ_L00635, EUGRSUZ_L00636, EUGRSUZ_K02352, EUGRSUZ_J00976, EUGRSUZ_J01009, EUGRSUZ_J01015, EUGRSUZ_J01005, EUGRSUZ_J01013, EUGRSUZ_H04759, EUGRSUZ_H04762, EUGRSUZ_E01244, EUGRSUZ_B02735, EUGRSUZ_A00936, EUGRSUZ_A00937
Glycosyltransferase family 28 C-terminal domain, and Quercetin 7-O-glucosyltransferase activity: EUGRSUZ_L00635, EUGRSUZ_J00976, EUGRSUZ_J01009, EUGRSUZ_J01015, EUGRSUZ_E01244, EUGRSUZ_A00936
Phenylcoumaran benzylic ether reductase-like, and UDP-glycosyltransferase family, conserved site: EUGRSUZ_K02656, EUGRSUZ_K02657, EUGRSUZ_D00702, EUGRSUZ_C01020, EUGRSUZ_C01017, EUGRSUZ_B03055, EUGRSUZ_B03858, EUGRSUZ_B03862, EUGRSUZ_A00306, EUGRSUZ_A02693, A0A059DJL6, EUGRSUZ_A02709
Phenylcoumaran benzylic ether reductase-like, and UDP-glycosyltransferase family, conserved site: EUGRSUZ_K02656, EUGRSUZ_K02657, EUGRSUZ_C01017, EUGRSUZ_B03055, EUGRSUZ_B03858, EUGRSUZ_B03862
Mixed, incl. Oil body-associated protein-like, and Bax inhibitor 1-related: EUGRSUZ_H03091, EUGRSUZ_H03636, EUGRSUZ_G02924, EUGRSUZ_F01644, EUGRSUZ_A02579
Quercetin 7-O-glucosyltransferase activity, and Flavonoid metabolic process: EUGRSUZ_L01660, EUGRSUZ_J00971, EUGRSUZ_I00492, EUGRSUZ_H00698, EUGRSUZ_G01342, EUGRSUZ_F03297
Flavone metabolic process, and UDP-glucoronosyl and UDP-glucosyl transferase: A0A058ZS80, EUGRSUZ_J01006, EUGRSUZ_J01873, EUGRSUZ_H02445, EUGRSUZ_F00342, EUGRSUZ_B00652
FAD binding domain , and Regulation of cytokinin-activated signaling pathway: EUGRSUZ_L02139, EUGRSUZ_L02344, EUGRSUZ_L01169, EUGRSUZ_K00115, EUGRSUZ_I00415, EUGRSUZ_I02335, EUGRSUZ_H03190, EUGRSUZ_H03195, EUGRSUZ_H03198, EUGRSUZ_H03393, EUGRSUZ_H03197, EUGRSUZ_G03270, EUGRSUZ_F00486, EUGRSUZ_F01625, EUGRSUZ_F04171, EUGRSUZ_D00071, EUGRSUZ_D00077, EUGRSUZ_D00085, EUGRSUZ_D00076, EUGRSUZ_D00084, EUGRSUZ_D00078, EUGRSUZ_D00086, EUGRSUZ_D00075, EUGRSUZ_D00082, EUGRSUZ_D01005, EUGRSUZ_D01011, EUGRSUZ_D01053, EUGRSUZ_D01004, EUGRSUZ_D01625, EUGRSUZ_D01624, EUGRSUZ_D01626, EUGRSUZ_D02358, EUGRSUZ_C00883, EUGRSUZ_C00881, A0A059CTJ3, EUGRSUZ_A02330, EUGRSUZ_A02318, EUGRSUZ_A02314, EUGRSUZ_A02323, EUGRSUZ_A02328, EUGRSUZ_A02308, EUGRSUZ_A02321
FAD-binding, type PCMH, subdomain 1, and Regulation of cytokinin-activated signaling pathway: EUGRSUZ_L02344, EUGRSUZ_I02335, EUGRSUZ_H03190, EUGRSUZ_H03195, EUGRSUZ_H03198, EUGRSUZ_H03393, EUGRSUZ_H03197, EUGRSUZ_G03270, EUGRSUZ_F01625, EUGRSUZ_D00071, EUGRSUZ_D00085, EUGRSUZ_D00075, EUGRSUZ_D01005, EUGRSUZ_D01011, EUGRSUZ_D01053, EUGRSUZ_D01004, EUGRSUZ_D01625, EUGRSUZ_D01624, EUGRSUZ_D01626, EUGRSUZ_D02358, EUGRSUZ_C00883, EUGRSUZ_C00881, A0A059CTJ3, EUGRSUZ_A02330, EUGRSUZ_A02318, EUGRSUZ_A02314, EUGRSUZ_A02323, EUGRSUZ_A02328, EUGRSUZ_A02308, EUGRSUZ_A02321
Zeatin biosynthesis, and Berberine/berberine-like: EUGRSUZ_L02344, EUGRSUZ_I02335, EUGRSUZ_H03190, EUGRSUZ_H03195, EUGRSUZ_H03198, EUGRSUZ_H03393, EUGRSUZ_H03197, EUGRSUZ_G03270, EUGRSUZ_F01625, EUGRSUZ_D00085, EUGRSUZ_D00075, EUGRSUZ_D01011, EUGRSUZ_D01053, EUGRSUZ_D01626, EUGRSUZ_D02358, EUGRSUZ_C00883, EUGRSUZ_C00881, A0A059CTJ3, EUGRSUZ_A02330, EUGRSUZ_A02318, EUGRSUZ_A02314, EUGRSUZ_A02323, EUGRSUZ_A02328, EUGRSUZ_A02308, EUGRSUZ_A02321
Zeatin biosynthesis: EUGRSUZ_I02335, EUGRSUZ_H03198, EUGRSUZ_H03197, EUGRSUZ_G03270, EUGRSUZ_F01625, EUGRSUZ_C00883, EUGRSUZ_A02318, EUGRSUZ_A02314, EUGRSUZ_A02323, EUGRSUZ_A02308, EUGRSUZ_A02321
Mixed, incl. Cytokinin dehydrogenase activity, and HI0933-like protein: EUGRSUZ_I02335, EUGRSUZ_G03270, EUGRSUZ_F01625, EUGRSUZ_C00883, EUGRSUZ_A02308, EUGRSUZ_A02321
Cytokinin dehydrogenase activity, and Berberine/berberine-like: EUGRSUZ_L02344, EUGRSUZ_H03190, EUGRSUZ_H03195, EUGRSUZ_H03393, EUGRSUZ_D00085, EUGRSUZ_D00075, EUGRSUZ_D01011, EUGRSUZ_D01053, EUGRSUZ_D01626, A0A059CTJ3
Cytokinin dehydrogenase activity, and Berberine/berberine-like: EUGRSUZ_H03393, EUGRSUZ_D00085, EUGRSUZ_D00075, EUGRSUZ_D01053, A0A059CTJ3
Glycoside hydrolase, family 5, conserved site, and Oxidoreductase activity, acting on the CH-OH group of donors, oxygen as acceptor: EUGRSUZ_L02139, EUGRSUZ_L01169, EUGRSUZ_K00115, EUGRSUZ_I00415, EUGRSUZ_F00486, EUGRSUZ_F04171, EUGRSUZ_D00077, EUGRSUZ_D00076, EUGRSUZ_D00078, EUGRSUZ_D00086, EUGRSUZ_D00082
Fascin, and Oxidoreductase activity, acting on the CH-OH group of donors, oxygen as acceptor: EUGRSUZ_I00415, EUGRSUZ_F00486, EUGRSUZ_F04171, EUGRSUZ_D00077, EUGRSUZ_D00076, EUGRSUZ_D00082
Phenylpropanoid biosynthesis: EUGRSUZ_L00890, EUGRSUZ_K00041, EUGRSUZ_J02393, EUGRSUZ_J02484, EUGRSUZ_J03114, EUGRSUZ_I00717, EUGRSUZ_I02471, EUGRSUZ_H00349, EUGRSUZ_H00889, EUGRSUZ_H00890, EUGRSUZ_H01241, EUGRSUZ_H01247, EUGRSUZ_H01242, EUGRSUZ_H01244, EUGRSUZ_H01251, EUGRSUZ_H01243, EUGRSUZ_H01250, EUGRSUZ_H03910, EUGRSUZ_H03924, EUGRSUZ_H03926, EUGRSUZ_H04063, EUGRSUZ_H03915, EUGRSUZ_H03920, EUGRSUZ_H04903, EUGRSUZ_G00020, A0A059BC41, EUGRSUZ_F03794, EUGRSUZ_F04195, EUGRSUZ_F04267, EUGRSUZ_E01104, EUGRSUZ_E01110, EUGRSUZ_E01092, EUGRSUZ_E01105, EUGRSUZ_E01119, EUGRSUZ_E03146, A0A059CA93, EUGRSUZ_E03875, EUGRSUZ_E04120, EUGRSUZ_D00088, EUGRSUZ_D01619, EUGRSUZ_D01614, EUGRSUZ_D01617, EUGRSUZ_D01622, EUGRSUZ_C02389, EUGRSUZ_C03858, EUGRSUZ_C03857, EUGRSUZ_C03854, EUGRSUZ_C03853, EUGRSUZ_C03856, EUGRSUZ_C03859, EUGRSUZ_B00135, EUGRSUZ_B01747, EUGRSUZ_B03840, EUGRSUZ_B03838, EUGRSUZ_A01397, EUGRSUZ_A02460, EUGRSUZ_A02870
Phenylpropanoid biosynthesis: EUGRSUZ_L00890, EUGRSUZ_K00041, EUGRSUZ_J02393, EUGRSUZ_J03114, EUGRSUZ_I00717, EUGRSUZ_H00889, EUGRSUZ_H01241, EUGRSUZ_H01247, EUGRSUZ_H01242, EUGRSUZ_H01244, EUGRSUZ_H01251, EUGRSUZ_H01243, EUGRSUZ_H03910, EUGRSUZ_H03924, EUGRSUZ_H03926, EUGRSUZ_H03915, EUGRSUZ_H03920, EUGRSUZ_H04903, A0A059BC41, EUGRSUZ_F03794, EUGRSUZ_F04195, EUGRSUZ_F04267, EUGRSUZ_E01104, EUGRSUZ_E01092, EUGRSUZ_E01105, EUGRSUZ_E01119, EUGRSUZ_E03146, A0A059CA93, EUGRSUZ_E03875, EUGRSUZ_D00088, EUGRSUZ_D01619, EUGRSUZ_D01614, EUGRSUZ_D01617, EUGRSUZ_D01622, EUGRSUZ_C02389, EUGRSUZ_C03858, EUGRSUZ_C03857, EUGRSUZ_C03854, EUGRSUZ_C03853, EUGRSUZ_C03856, EUGRSUZ_C03859, EUGRSUZ_B00135, EUGRSUZ_B01747, EUGRSUZ_B03840, EUGRSUZ_B03838, EUGRSUZ_A01397, EUGRSUZ_A02870
Mixed, incl. Peroxidase, active site, and Caffeate O-methyltransferase activity: EUGRSUZ_L00890, EUGRSUZ_K00041, EUGRSUZ_H00889, EUGRSUZ_H01247, EUGRSUZ_H01242, EUGRSUZ_H01244, EUGRSUZ_H01251, EUGRSUZ_H01243, EUGRSUZ_H03910, EUGRSUZ_H03915, EUGRSUZ_F04195, EUGRSUZ_F04267, EUGRSUZ_E01092, A0A059CA93, EUGRSUZ_E03875, EUGRSUZ_D00088, EUGRSUZ_D01619, EUGRSUZ_D01614, EUGRSUZ_D01617, EUGRSUZ_D01622, EUGRSUZ_C02389, EUGRSUZ_B01747, EUGRSUZ_B03840, EUGRSUZ_B03838, EUGRSUZ_A02870
Mixed, incl. Circadian regulation of translation, and Berberine/berberine-like: EUGRSUZ_L00890, EUGRSUZ_K00041, EUGRSUZ_H00889, EUGRSUZ_H01247, EUGRSUZ_H01242, EUGRSUZ_H01244, EUGRSUZ_H01251, EUGRSUZ_H03910, EUGRSUZ_H03915, EUGRSUZ_F04267, EUGRSUZ_E01092, A0A059CA93, EUGRSUZ_E03875, EUGRSUZ_D01619, EUGRSUZ_D01614, EUGRSUZ_D01617, EUGRSUZ_D01622, EUGRSUZ_B01747, EUGRSUZ_B03840, EUGRSUZ_B03838
Mixed, incl. Circadian regulation of translation, and Berberine/berberine-like: EUGRSUZ_L00890, EUGRSUZ_K00041, EUGRSUZ_H01247, EUGRSUZ_H01242, EUGRSUZ_H01251, EUGRSUZ_H03910, EUGRSUZ_H03915, EUGRSUZ_F04267, EUGRSUZ_E01092, A0A059CA93, EUGRSUZ_E03875, EUGRSUZ_D01619, EUGRSUZ_D01614, EUGRSUZ_D01622, EUGRSUZ_B03840
Mixed, incl. Circadian regulation of translation, and Berberine/berberine-like: EUGRSUZ_K00041, EUGRSUZ_H01247, EUGRSUZ_H01242, EUGRSUZ_H03910, EUGRSUZ_H03915, EUGRSUZ_F04267, EUGRSUZ_E01092, A0A059CA93, EUGRSUZ_D01619, EUGRSUZ_D01622
Mixed, incl. Circadian regulation of translation, and Berberine/berberine-like: EUGRSUZ_H01242, EUGRSUZ_H03915, EUGRSUZ_E01092, A0A059CA93, EUGRSUZ_D01622
Mixed, incl. Caffeate O-methyltransferase activity, and Circadian regulation of translation: EUGRSUZ_K00041, EUGRSUZ_H01247, EUGRSUZ_H03910, EUGRSUZ_F04267, EUGRSUZ_D01619
